Solute transport > primary active transport > P-type ATPase superfamily > P3 family > P3A-type proton-translocating ATPase (AHA)
Capsicum annuum, MapMan bin assignment (PLAZA 5.0)

Identifier: 24.1.2.3.1
Parent bin: Solute transport > primary active transport > P-type ATPase superfamily > P3 family

Genes assigned to this bin (9):
CAN.G628.47, CAN.G520.34, CAN.G999.28, CAN.G407.45, CAN.G1312.4, CAN.G551.24, CAN.G61.35, CAN.G81.5, CAN.G206.159
